AGORA2 Arthrobacter castelli DSM 16402: Vitamin B6 metabolism
Organism: Arthrobacter castelli DSM 16402
11 reactions and 8 genes.

1. Erythrose 4-phosphate dehydrogenase, EC 1.2.1.72
   D-Erythrose 4-phosphate + H2O + NAD+ <-> 4-Phospho-D-erythronate + 2 H+ + NADH  (cytosol)
   Genes: g.207043.CDS.668
   MetaNetX MNXR1822

2. Pyridoxine biosynthesis glutamine amidotransferase, EC 2.4.2.-
   Glyceraldehyde 3-phosphate + L-glutamine + D-ribulose 5-phosphate(2-) -> L-glutamate + 3 H2O + H+ + phosphate + Pyridoxal 5-phosphate  (cytosol)
   Genes: g.207043.CDS.611 or g.207043.CDS.39
   MetaNetX MNXR79873

3. O-Phospho-4-hydroxy-L-threonine:2-oxoglutarate aminotransferase, EC 2.6.1.52
   L-glutamate + 2-Oxo-3-hydroxy-4-phosphobutanoate <-> 2-Oxoglutarate + O-Phospho-4-hydroxy-L-threonine  (cytosol)
   Genes: g.207043.CDS.2015
   MetaNetX MNXR32039

4. 4-Hydroxy-L-threonine synthase, EC 4.2.3.1
   H2O + O-Phospho-4-hydroxy-L-threonine -> 4-Hydroxy-L-threonine + phosphate  (cytosol)
   Genes: g.207043.CDS.203
   MetaNetX MNXR239

5. NAD-dependent threonine 4-phosphate dehydrogenase, EC 1.1.1.262
   NAD+ + O-Phospho-4-hydroxy-L-threonine <-> 2-Amino-3-oxo-4-phosphonooxybutyrate + H+ + NADH  (cytosol)
   Genes: g.207043.CDS.2403 or g.207043.CDS.2403
   MetaNetX MNXR85368

6. 4-hydroxythreonine-4-phosphate dehydrogenase, EC 1.1.1.262
   2-Amino-3-oxo-4-phosphonooxybutyrate + H+ -> 3-Amino-2-oxopropyl phosphate + CO2  (cytosol)
   Genes: g.207043.CDS.2403
   MetaNetX MNXR85587

7. Pyridoxamine Kinase, EC 2.7.1.35
   ATP + Pyridoxamine -> ADP + H+ + Pyridoxamine 5-phosphate  (cytosol)
   Genes: g.207043.CDS.48
   Rhea 25107; KEGG R02493; MetaNetX MNXR103357

8. Pyridoxamine 5-Phosphate Oxidase, EC 1.4.3.5
   H2O + O2 + Pyridoxamine 5-phosphate -> Hydrogen peroxide + Ammonium + Pyridoxal 5-phosphate  (cytosol)
   Genes: g.207043.CDS.615
   MetaNetX MNXR84084

9. Pyridoxal Kinase, EC 2.7.1.35
   ATP + Pyridoxal -> ADP + H+ + Pyridoxal 5-phosphate  (cytosol)
   Genes: g.207043.CDS.48
   Rhea 10227; KEGG R00174; MetaNetX MNXR103361

10. Pyridoxine Kinase, EC 2.7.1.35
   ATP + Pyridoxine -> ADP + H+ + Pyridoxine 5-phosphate  (cytosol)
   Genes: g.207043.CDS.48
   Rhea 25111; KEGG R01909; MetaNetX MNXR103362

11. Pyridoxine 5-Phosphate Oxidase, EC 1.4.3.5
   O2 + Pyridoxine 5-phosphate -> Hydrogen peroxide + Pyridoxal 5-phosphate  (cytosol)
   Genes: g.207043.CDS.615
   MetaNetX MNXR4138

Genes: g.207043.CDS.203, g.207043.CDS.2403, g.207043.CDS.668, g.207043.CDS.2015, g.207043.CDS.615, g.207043.CDS.611, g.207043.CDS.39, g.207043.CDS.48